RNA processing > RNA surveillance
Vaccinium macrocarpon, MapMan bin assignment (PLAZA 5.0)

Identifier: 16.4
Parent bin: RNA processing
Child terms with annotated genes: RNA processing > RNA surveillance > exosome complex (26); RNA processing > RNA surveillance > mRNA deadenylation-dependent decay (25); RNA processing > RNA surveillance > non-canonical RNA decapping and decay (4)

RNA processing > RNA surveillance > exosome complex (26):
- vmacro12202
- vmacro11061
- vmacro04129
- vmacro07561
- vmacro05110
- vmacro05856
- vmacro13201
- vmacro04611
- vmacro22868
- vmacro10778
- vmacro02999
- vmacro20619
- vmacro02540
- vmacro19977
- vmacro11860
- vmacro18312
- vmacro03211
- vmacro12095
- vmacro12351
- vmacro21123
- vmacro03834
- vmacro06306
- vmacro16607
- vmacro01682
- vmacro09074
- vmacro12382

RNA processing > RNA surveillance > mRNA deadenylation-dependent decay (25):
vmacro11658, vmacro07095, vmacro09149, vmacro07434, vmacro12578, vmacro06022, vmacro09608, vmacro07459, vmacro14341, vmacro09785, vmacro12579, vmacro03146, vmacro00814, vmacro11595, vmacro10569, vmacro15765, vmacro05067, vmacro04099, vmacro11629, vmacro13303, vmacro21039, vmacro20953, vmacro07071, vmacro07887, vmacro14484

RNA processing > RNA surveillance > non-canonical RNA decapping and decay (4):
- vmacro23518
- vmacro21716
- vmacro04341
- vmacro14121
